Organism: Culicoidibacter larvae. Proteins placed by automatic annotation (unreviewed entries).

Sub-pathway: CoA from (R)-pantothenate
Step 1 of 5: pantothenate kinase (EC 2.7.1.33). Genes: coaX (FEZ08_03310, A0A5R8QFX8)
  (R)-pantothenate + ATP = (R)-4'-phosphopantothenate + ADP + H(+) [RHEA:16373]
Step 3 of 5: phosphopantothenoylcysteine decarboxylase (EC 4.1.1.36); phosphopantothenate--cysteine ligase (CTP) (EC 6.3.2.5). Genes: coaBC (FEZ08_02890, A0A5R8QEW5)
  N-[(R)-4-phosphopantothenoyl]-L-cysteine + H(+) = (R)-4'-phosphopantetheine + CO2 [RHEA:16793]
  (R)-4'-phosphopantothenate + L-cysteine + CTP = N-[(R)-4-phosphopantothenoyl]-L-cysteine + CMP + diphosphate + H(+) [RHEA:19397]
Step 4 of 5: pantetheine-phosphate adenylyltransferase (EC 2.7.7.3). Genes: coaD (FEZ08_09140, A0A5R8QBR2)
  (R)-4'-phosphopantetheine + ATP + H(+) = 3'-dephospho-CoA + diphosphate [RHEA:19801]
Step 5 of 5: dephospho-CoA kinase (EC 2.7.1.24). Genes: coaE (FEZ08_08865, A0A5R8QA14)
  3'-dephospho-CoA + ATP = ADP + CoA + H(+) [RHEA:18245]

Pathway: coenzyme A biosynthesis (cofactor biosynthesis) in Culicoidibacter larvae.
